L-glutamate degradation via mesaconate pathway in Paludibacterium purpuratum

Class: Amino-acid degradation. Proteins placed by automatic annotation (unreviewed entries).

Sub-pathway: acetate and pyruvate from L-glutamate
Step 1 of 4: methylaspartate mutase (EC 5.4.99.1). Genes: glmE (DFP86_101143, A0A4R7BCJ0), glmS (DFP86_101145, A0A4R7BGB0)
  (2S,3S)-3-methyl-L-aspartate = L-glutamate [RHEA:12857]
Step 2 of 4: methylaspartate ammonia-lyase (EC 4.3.1.2). Genes: DFP86_101142 (A0A4R7BDE6)
  (2S,3S)-3-methyl-L-aspartate = mesaconate + NH4(+) [RHEA:12829]
